Phosphate and sulfur in Chloroflexus islandicus isl 2
Subsystem of EMBL GEMs Chloroflexus islandicus isl 2, a genome-scale metabolic model of Chloroflexus islandicus isl 2. It holds 3 reactions and 1 gene.
The model file names no subsystems; reactions are grouped by the subsystem or pathway that their identifiers have in BiGG, VMH, KEGG or MetaCyc, so a group may be only a fragment of its pathway.

1. FmnRD dependent monooxygenase  methanesulfonate (FDMO_1)
   Methanesulfonate + O2 + Flavin mononucleotide reduced → Formaldehyde + FMN + H+ + H2O + Sulfite  (cytosol)
   Genes: WP_066789926.1

2. FMN dependent monooxygenase  hexanesulfonate (FDMO3_1)
   O2 + Flavin mononucleotide reduced + Hexanesulfonate → FMN + H+ + H2O + Sulfite + Hexanal  (cytosol)
   Genes: WP_066789926.1

3. FMN dependent monooxygenase  taurine (FDMO4_1)
   O2 + Taurine + Flavin mononucleotide reduced → FMN + H+ + H2O + Sulfite + Aminoacetaldehyde  (cytosol)
   Genes: WP_066789926.1